MapMan bin: Photosynthesis > photophosphorylation > cytochrome b6/f complex > assembly > CCS cytochrome f/c6 maturation system (system II) > assembly factor (Ccs1/CcsB)
Species: Pisum sativum
Database: MapMan bin assignment (PLAZA 5.0)
Identifier: 1.1.2.9.2.2
Parent bin: Photosynthesis > photophosphorylation > cytochrome b6/f complex > assembly > CCS cytochrome f/c6 maturation system (system II)

Genes assigned to this bin (1):
- Psat7g185160
